Clusters of the STRING functional association network
Organism: Saccharomyces kudriavzevii IFO 1802
Each line gives the genes, then the name.

YNL287W, YDL145C, YGL137W, YDR238C, YPL010W -> COPI vesicle coat
YKR044W, YBR210W, YGL228W, YHR035W, YCR067C, YDR517W, YLR080W -> Cargo concentration in the ER, and Golgi Cisternae Pericentriolar Stack Reorganization
YDR208W, YBL037W, YKR065C, YLR371W, YOR109W, YKR019C, YDL161W, YNL128W, YOR111W, YMR212C, YOL065C, YJL083W, YLR206W, YPL259C, YLR332W, YBR059C, YLR419W, YJR125C, YGR070W, YJR058C, YNL084C, YHL019C, YBR288C, YPR029C, YKL135C, YLR305C, YHR161C, YLR170C, YJR017C, YIL002C, YPL066W, YDL137W -> Mixed, incl. Clathrin coat, and PI Metabolism
YBL037W, YLR371W, YKR019C, YDL161W, YOR111W, YJL083W, YLR206W, YPL259C, YLR332W, YBR059C, YLR419W, YJR125C, YGR070W, YJR058C, YNL084C, YHL019C, YBR288C, YPR029C, YKL135C, YHR161C, YLR170C, YPL066W, YDL137W -> Clathrin coat, and EH domain
YBL037W, YKR019C, YDL161W, YJL083W, YLR206W, YPL259C, YBR059C, YLR419W, YJR058C, YNL084C, YHL019C, YBR288C, YPR029C, YKL135C, YHR161C, YLR170C, YDL137W -> Clathrin coat, and EH domain
YBL037W, YJL083W, YLR206W, YBR059C, YLR419W, YJR058C, YNL084C, YHR161C -> Clathrin-dependent endocytosis, and Eps15 homology domain
YPL259C, YHL019C, YPR029C, YKL135C, YLR170C -> AP-1 adaptor complex
YKR065C, YOR109W, YNL128W, YOL065C, YLR305C, YIL002C -> Phosphatidylinositol phosphate phosphatase activity, and Synthesis of PIPs at the Golgi membrane
YJR072C, YLR243W, YOR262W, YDL115C, YDR527W -> GPN-loop GTPase, and Protein import into nucleus
YPL120W, YNR007C, YJL044C, YLR211C, YMR004W, YMR159C, YJL036W, YBR217W, YHR012W, YLR423C, YBL078C, YHR171W, YKR078W, YBL102W, YKL046C, YLR360W, YPL149W, YPL166W, YBR128C, YOR357C, YFR021W, YOR069W, YLR240W, YDR100W, YPR185W, YDR022C, YMR238W, YJL053W, YHR105W, YOR242C, YDR425W -> Phagophore assembly site, and Phox homology
YPL120W, YNR007C, YLR211C, YMR159C, YBR217W, YLR423C, YBL078C, YHR171W, YKL046C, YLR360W, YPL149W, YPL166W, YBR128C, YFR021W, YLR240W, YDR100W, YPR185W, YDR022C, YMR238W, YOR242C -> Phagophore assembly site, and Organic cation transport
YIL140W, YDL049C, YJL174W, YHR184W, YOL110W, YAL020C -> Mixed, incl. Yeast cell wall synthesis Kre9/Knh1, and SKG6 family
YPL120W, YNR007C, YLR211C, YMR159C, YBR217W, YBL078C, YHR171W, YLR360W, YPL149W, YBR128C, YFR021W, YLR240W -> Autophagy - other, and Phosphatidylinositol 3-kinase complex
YNR007C, YMR159C, YBR217W, YBL078C, YHR171W, YPL149W, YFR021W -> C-terminal protein lipidation, and Autophagosome
YPL120W, YLR211C, YLR360W, YBR128C, YLR240W -> Phosphatidylinositol 3-kinase complex
YLR423C, YKL046C, YPL166W, YPR185W, YDR022C, YMR238W -> Atg1/ULK1 kinase complex, and Glycosyl hydrolase family 76
YJL044C, YMR004W, YJL036W, YHR012W, YKR078W, YOR357C, YOR069W, YJL053W, YHR105W, YDR425W -> Phox homology, and Retromer complex
YJL044C, YHR012W, YKR078W, YOR069W, YJL053W -> Retromer complex, and Vps5 C terminal like
YNL148C, YER007W, YMR138W, YLL007C, YIL070C, YOR265W, YPL241C, YMR087W, YNL295W, YPL159C -> Mixed, incl. Post-chaperonin tubulin folding pathway, and Mitochondrial protein Pet20
YNL148C, YER007W, YMR138W, YOR265W, YPL241C -> Post-chaperonin tubulin folding pathway, and Leucine Rich repeat
YCR032W, YGR127W, YDR391C, YOR012W, YPR084W -> Factors involved in megakaryocyte development and platelet production, and Protein secretion
YIR007W, YPL095C, YHR195W, YGR138C, YBR086C, YNL231C, YHR073W, YGR031W, YPR147C, YJL145W, YMR210W, YDL019C, YMR079W, YDR202C, YKL091C, YOR237W, YPL033C, YKR003W, YPL067C, YPL145C, YBR177C -> Mixed, incl. Lipid transfer activity, and AB hydrolase 4 family
YHR195W, YBR086C, YNL231C, YHR073W, YJL145W, YDL019C, YMR079W, YKL091C, YOR237W, YPL033C, YKR003W, YPL067C, YPL145C -> Lipid transfer activity, and Nuclear outer membrane
YNL231C, YJL145W, YMR079W, YKL091C, YPL033C -> CRAL-TRIO lipid binding domain
YHR195W, YBR086C, YHR073W, YDL019C, YPL067C, YPL145C -> Oxysterol-binding protein, and Nuclear outer membrane
YIR007W, YGR031W, YPR147C, YMR210W, YDR202C, YBR177C -> Mixed, incl. AB hydrolase 4, conserved site, and RAVE complex
YGL062W, YBL015W, YNL104C, YKL141W, YGR193C, YLR027C, YDL182W, YML126C, YIL160C, YLR450W, YMR208W, YDR421W, YDR234W, YKR097W, YIL125W, YNR001C, YDR197W, YJR062C, YER073W, YDL215C, YER065C, YNL117W, YDL078C, YGR205W, YMR110C, YMR118C, YOR375C, YOR388C, YOR108W, YDL066W, YPL113C, YJL045W, YIL094C, YAL054C, YBR218C, YEL047C, YDR272W, YOR142W, YOL071W, YDR148C, YGL185C, YPR001W, YLR153C, YLR164W, YNL071W, YLR284C, YPL262W, YKL106W, YOL126C, YOR180C, YPL061W, YOR093C, YNL009W, YCR005C, YOR136W, YEL071W, YDL131W, YFL018C -> Citrate cycle (TCA cycle), and Pyruvate metabolism
YBL015W, YNL104C, YKL141W, YGR193C, YLR027C, YDL182W, YML126C, YIL160C, YLR450W, YMR208W, YDR421W, YDR234W, YIL125W, YNR001C, YJR062C, YER073W, YDL215C, YDL078C, YMR110C, YMR118C, YOR375C, YOR108W, YDL066W, YJL045W, YIL094C, YAL054C, YBR218C, YEL047C, YOR142W, YOL071W, YDR148C, YPR001W, YLR153C, YLR164W, YNL071W, YLR284C, YPL262W, YKL106W, YOL126C, YOR180C, YPL061W, YOR093C, YNL009W, YCR005C, YOR136W, YDL131W, YFL018C -> Citrate cycle (TCA cycle), and 2-Oxocarboxylic acid metabolism
YKL141W, YGR193C, YLR027C, YDR421W, YDR234W, YIL125W, YNR001C, YJR062C, YDL215C, YDL078C, YMR118C, YOR375C, YDL066W, YJL045W, YBR218C, YEL047C, YOR142W, YOL071W, YDR148C, YPR001W, YLR164W, YNL071W, YPL262W, YKL106W, YOL126C, YNL009W, YCR005C, YOR136W, YFL018C -> Citrate cycle (TCA cycle), and Aspartate/other aminotransferase
YGR193C, YLR027C, YDR234W, YIL125W, YNR001C, YJR062C, YDL215C, YDL078C, YOR375C, YDL066W, YBR218C, YOR142W, YDR148C, YNL071W, YKL106W, YOL126C, YNL009W, YCR005C, YOR136W, YFL018C -> Citrate cycle (TCA cycle), and Aspartate/other aminotransferase
YGR193C, YDR234W, YIL125W, YNR001C, YDL066W, YOR142W, YDR148C, YNL071W, YNL009W, YCR005C, YOR136W, YFL018C -> Citrate cycle (TCA cycle)
YGR193C, YIL125W, YOR142W, YDR148C, YNL071W, YFL018C -> Oxoglutarate dehydrogenase complex, and e3 binding domain
YPL242C, YBR109C, YLR390W-A, YNL233W, YDR373W, YPR089W, YPR188C, YNL152W, YJL017W, YDL233W, YIL138C, YKL190W, YML057W, YER109C, YGL106W, YDR533C, YOL016C, YNL079C, YOR367W, YNL011C, YLR014C, YML081W -> Mixed, incl. Mitotic actomyosin contractile ring, and EF-hand, calcium binding motif
YDR234W, YNR001C, YDL066W, YNL009W, YOR136W -> Isocitrate dehydrogenase [NAD(P)+] activity, and Citrate synthase, eukaryotic-type
YLR027C, YDL215C, YDL078C, YKL106W, YOL126C -> Malate dehydrogenase, type 1, and Aspartate/other aminotransferase
YPL242C, YBR109C, YNL233W, YDR373W, YPR188C, YIL138C, YKL190W, YML057W, YGL106W, YDR533C, YOL016C, YNL079C, YOR367W -> Mitotic actomyosin contractile ring, and EF-hand, calcium binding motif
YKL141W, YMR118C, YJL045W, YEL047C, YOL071W, YLR164W, YPL262W -> Mitochondrial electron transport, succinate to ubiquinone, and Lyase
YBL015W, YNL104C, YDL182W, YML126C, YIL160C, YLR450W, YMR208W, YER073W, YMR110C, YOR108W, YIL094C, YAL054C, YLR153C, YLR284C, YOR180C, YPL061W, YOR093C, YDL131W -> Mixed, incl. Acetate metabolic process, and Alpha-isopropylmalate/homocitrate synthase, conserved site
YBL015W, YDL182W, YML126C, YIL160C, YER073W, YMR110C, YAL054C, YLR153C, YLR284C, YOR180C, YPL061W, YOR093C -> Mixed, incl. Acetate metabolic process, and Enoyl-CoA hydratase/isomerase
YBL015W, YMR110C, YAL054C, YLR153C, YPL061W -> Acetate metabolic process
